Starch and sucrose metabolism - Rhipicephalus microplus (southern cattle tick)
KEGG pathway rmp00500
Organism: Rhipicephalus microplus (southern cattle tick) (Eukaryotes > Animals > other Arthropods > Chelicerates)
Projected from a reference pathway through KEGG orthologs, so not all of it need apply to this organism.
Class: Metabolism > Carbohydrate metabolism

## Glycogen biosynthesis, glucose-1P => glycogen/starch (module M00854, complete in this genome)
(1) D-Glucose 1-phosphate => UDP-glucose. UTP + D-Glucose 1-phosphate <=> Diphosphate + UDP-glucose (R00289, EC 2.7.7.9). Catalysed by UTP--glucose-1-phosphate uridylyltransferase: UGP (119167518).
(2) UDP-glucose => Amylose. UDP-glucose + Amylose <=> UDP + Amylose (R00292, EC 2.4.1.11). Catalysed by glycogen synthase: GlyS (119170578); glycogenin: 119185940, Gyg (119186005), 119178002.
(3) From the substrate of step 1: D-Glucose 1-phosphate => ADP-glucose. Reaction R00948. No gene is listed for this step.
(4) ADP-glucose => Amylose. Reaction R02421. No gene is listed for this step.
(5) Amylose <=> Starch (R02110, EC 2.4.1.18). Catalysed by 1,4-alpha-glucan branching enzyme: AGBE (119181326).

## Glycogen degradation, glycogen => glucose-6P (module M00855, complete in this genome)
(1) Starch => D-Glucose 1-phosphate. Starch + Orthophosphate <=> Amylose + D-Glucose 1-phosphate (R02111, EC 2.4.1.1). Catalysed by glycogen phosphorylase: 119167235, 119167236; glycogen debranching enzyme: 119181297.
(2) D-Glucose 1-phosphate <=> D-Glucose 6-phosphate (R08639, EC 5.4.2.2). Catalysed by phosphoglucomutase: 119181323.

## Further reactions
* D-Glucose => D-Glucose 6-phosphate. ATP + D-Glucose <=> ADP + D-Glucose 6-phosphate (R00299, EC 2.7.1.1). Catalysed by hexokinase: 119174351, Hex-A (119175891).
* D-Glucose 6-phosphate => D-Glucose. D-Glucose 6-phosphate + H2O <=> D-Glucose + Orthophosphate (R00303, EC 3.1.3.9). Catalysed by glucose-6-phosphatase: 119172192, 119166947.
* D-Glucose 6-phosphate <=> D-Fructose 6-phosphate (R00771, EC 5.3.1.9). Catalysed by glucose-6-phosphate isomerase: Pgi (119176347).
* Starch <=> Dextrin + Maltose (R02112, EC 3.2.1.1). Catalysed by alpha-amylase: 119169300, 119177028, 119168448.
* Maltose => D-Glucose. Maltose + H2O <=> 2 D-Glucose (R00028, EC 3.2.1.20). Catalysed by alpha-glucosidase: 119181737, 119181767, 119159756; lysosomal alpha-glucosidase: 119186039, 119163214, 119163224, 119177892, 119179211, 119179294.
* Maltodextrin => Maltose. Maltodextrin + H2O <=> Maltose (R11262, EC 3.2.1.1). Catalysed by alpha-amylase: 119169300, 119177028, 119168448.
* UDP-glucose => D-Glucose 1-phosphate. UDP-glucose + H2O <=> UMP + D-Glucose 1-phosphate (R00287, EC 3.6.1.9). Catalysed by ectonucleotide pyrophosphatase/phosphodiesterase family member 1/3: 119163409.
* Sucrose => D-Glucose + D-Fructose. Sucrose + H2O <=> D-Fructose + D-Glucose (R00801, EC 3.2.1.20). Catalysed by alpha-glucosidase: 119181737, 119181767, 119159756; lysosomal alpha-glucosidase: 119186039, 119163214, 119163224, 119177892, 119179211, 119179294.
* D-Fructose => D-Fructose 6-phosphate. ATP + D-Fructose <=> ADP + D-Fructose 6-phosphate (R00760, EC 2.7.1.1). Catalysed by hexokinase: 119174351, Hex-A.

## Other genes on the map
* 119169973: phosphoglucomutase-2-like [K15779; EC 5.4.2.2, 5.4.2.7]
* Pgm2a (119169974): phosphoglucomutase-2-like [K15779; EC 5.4.2.2, 5.4.2.7]

## Modules complete in this genome
* Glycogen degradation, glycogen => glucose-6P (M00855)
* Glycogen biosynthesis, glucose-1P => glycogen/starch (M00854)
